One subsystem of AGORA2 Neisseria lactamica ATCC 23970, a genome-scale metabolic model of Neisseria lactamica ATCC 23970, version 2.01: 8 reactions and 6 genes.
Reactions are grouped by the subsystem they have in other AGORA2 strains.

1. ATP synthase (four protons for one ATP), periplasmatic
   ADP [cytoplasm] + 4 H+ [periplasm] + phosphate [cytoplasm] → ATP [cytoplasm] + H2O [cytoplasm] + 3 H+ [cytoplasm]

2. cytochrome-c oxidase (2 protons), EC 1.9.3.1
   2 Ferrocytochrome C + 2 H+ + 0.5 O2 → 2 Ferricytochrome c + H2O  (cytoplasm)
   Genes: NEILACOT_RS00390 or NEILACOT_RS10620 or NEILACOT_RS00395 or NEILACOT_RS00400
   MetaNetX MNXR68605

3. cytochrome oxidase bd (ubiquinol-8: 2 protons), periplasmatic
   2 H+ [cytoplasm] + 0.5 O2 [cytoplasm] + Ubiquinol-8 [cytoplasm] → H2O [cytoplasm] + 2 H+ [periplasm] + Ubiquinone-8 [cytoplasm]

4. ferredoxin oxidoreductase, EC 1.18.1.2
   Reduced ferredoxin + NADP+ ⇌ Oxidized ferredoxin + H+ + NADPH  (cytoplasm)
   Genes: NEILACOT_RS06735 or NEILACOT_RS04680
   MetaNetX MNXR2293

5. NADH dehydrogenase (ubiquinone-8 & 3.5 protons), periplasmatic
   4.5 H+ [cytoplasm] + NADH [cytoplasm] + Ubiquinone-8 [cytoplasm] → 3.5 H+ [periplasm] + NAD+ [cytoplasm] + Ubiquinol-8 [cytoplasm]

6. NADH dehydrogenase (demethylmenaquinone-8 & 2.8 protons), periplasmatic
   2-Demethylmenaquinone 8 [cytoplasm] + 3.8 H+ [cytoplasm] + NADH [cytoplasm] → 2-Demethylmenaquinol 8 [cytoplasm] + 2.8 H+ [periplasm] + NAD+ [cytoplasm]

7. cytochrome oxidase bd (menaquinol-8: 2 protons), periplasmatic
   2 H+ [cytoplasm] + Menaquinol 8 [cytoplasm] + 0.5 O2 [cytoplasm] → H2O [cytoplasm] + 2 H+ [periplasm] + Menaquinone 8 [cytoplasm]

8. NADH dehydrogenase (menaquinone-8 & 2 protons), periplasmatic
   3 H+ [cytoplasm] + Menaquinone 8 [cytoplasm] + NADH [cytoplasm] → 2 H+ [periplasm] + Menaquinol 8 [cytoplasm] + NAD+ [cytoplasm]

Subsystem: Respiration